A KEGG organism pathway
Organism: Plantactinospora sp. BB1 (Prokaryotes > Bacteria > Actinomycetota > Plantactinospora)
Genes are placed on KEGG's reference pathway by orthology. The organism may not use every step.

## Reactions
* 2-Oxo-3-hydroxy-4-phosphobutanoate <=> O-Phospho-4-hydroxy-L-threonine. O-Phospho-4-hydroxy-L-threonine + 2-Oxoglutarate <=> 2-Oxo-3-hydroxy-4-phosphobutanoate + L-Glutamate (R05085, EC 2.6.1.52). Catalysed by phosphoserine aminotransferase: C6W10_29185.
* Pyridoxine phosphate => Pyridoxal phosphate. Pyridoxine phosphate + Oxygen <=> Hydrogen peroxide + Pyridoxal phosphate (R00278, EC 1.4.3.5). Catalysed by pyridoxamine 5'-phosphate oxidase: pdxH (C6W10_29195).
* D-Ribose 5-phosphate + D-Glyceraldehyde 3-phosphate + L-Glutamine => Pyridoxal phosphate. D-Ribose 5-phosphate + D-Glyceraldehyde 3-phosphate + L-Glutamine <=> Pyridoxal phosphate + L-Glutamate + 3 H2O + Orthophosphate (R10089, EC 4.3.3.6). Catalysed by pyridoxal 5'-phosphate synthase pdxS subunit: C6W10_32450; pyridoxal 5'-phosphate synthase pdxT subunit: C6W10_32445.
* O-Phospho-4-hydroxy-L-threonine => 4-Hydroxy-L-threonine. O-Phospho-4-hydroxy-L-threonine + H2O <=> 4-Hydroxy-L-threonine + Orthophosphate (R05086, EC 4.2.3.1). Catalysed by threonine synthase: C6W10_00835, C6W10_04180, C6W10_08135, C6W10_12230, C6W10_23250.
* Pyridoxine <=> Pyridoxal. Pyridoxine + NADP+ <=> Pyridoxal + NADPH + H+ (R01708, EC 1.1.1.65). Catalysed by pyridoxine 4-dehydrogenase: C6W10_08120.
* Pyridoxine <=> Pyridoxal. Pyridoxine + Oxygen <=> Pyridoxal + Hydrogen peroxide (R01711, EC 1.4.3.5). Catalysed by pyridoxamine 5'-phosphate oxidase: pdxH.
* Pyridoxamine phosphate => Pyridoxal phosphate. Pyridoxamine phosphate + H2O + Oxygen <=> Pyridoxal phosphate + Ammonia + Hydrogen peroxide (R00277, EC 1.4.3.5). Catalysed by pyridoxamine 5'-phosphate oxidase: pdxH.
* Pyridoxamine <=> Pyridoxal. Pyridoxamine + H2O + Oxygen <=> Pyridoxal + Ammonia + Hydrogen peroxide (R01710, EC 1.4.3.5). Catalysed by pyridoxamine 5'-phosphate oxidase: pdxH.

The pathway described above: Vitamin B6 metabolism - Plantactinospora sp. BB1
KEGG pathway plat00750
Class: Metabolism > Metabolism of cofactors and vitamins

## Modules complete in this genome
* Pyridoxal phosphate biosynthesis, R5P + glyceraldehyde-3P + glutamine => pyridoxal-P (M00916)
